A KEGG organism pathway
Organism: Halorhodospira halophila (Prokaryotes > Bacteria > other Gammaproteobacteria > Halorhodospira)
Genes are placed on KEGG's reference pathway by orthology. The organism may not use every step.

Interactions and regulation (reference wiring, genes placed by orthology)
- Hhal_1947 [ompF] activates beta-Lactam antibiotics.
- beta-Lactam antibiotics inhibits Hhal_2253 [mrcA], Hhal_1008 [mrdA], Hhal_2097 [ftsI] and the complex of Hhal_1738 [acrB] + Hhal_1988 [acrA]/Hhal_1739 [acrA] + Hhal_1990 [tolC]/Hhal_1875 [tolC].
- beta-Lactam antibiotics indirectly activates Hhal_2288 [ampG].
- Hhal_2288 [ampG] indirectly activates Hhal_1261 [nagZ].

Genes
- Hhal_1947: hypothetical protein [K09476]
- Hhal_2288: major facilitator superfamily MFS_1 [K08218]
- Hhal_1261: Beta-N-acetylhexosaminidase [K01207; EC 3.2.1.52]
- Hhal_1988: efflux transporter, RND family, MFP subunit [K03585]
- Hhal_1739: efflux transporter, RND family, MFP subunit [K03585]
- Hhal_1738: acriflavin resistance protein [K18138]
- Hhal_1990: type I secretion outer membrane protein, TolC family [K12340]
- Hhal_1875: outer membrane efflux protein [K12340]
- Hhal_2253: penicillin-binding protein, 1A family [K05366; EC 2.4.99.28, 3.4.16.4]
- Hhal_1008: peptidoglycan glycosyltransferase [K05515; EC 3.4.16.4]
- Hhal_2097: peptidoglycan synthetase FtsI [K03587; EC 3.4.16.4]

Name of this pathway: beta-Lactam resistance - Halorhodospira halophila
KEGG pathway hha01501
Class: Human Diseases > Drug resistance: antimicrobial
